Glycerophospholipid metabolism in Clostridium drakei

Class: Membrane lipid metabolism. Proteins placed by automatic annotation (unreviewed entries).

Member: glycerol-3-phosphate dehydrogenase [NAD(P)(+)] (EC 1.1.1.94); glycerol-3-phosphate dehydrogenase (NAD(+)) (EC 1.1.1.8). Genes: gpsA (B9W14_05305, A0A2U8DP97)
  sn-glycerol 3-phosphate + NAD(+) = dihydroxyacetone phosphate + NADH + H(+) [RHEA:11092]
  sn-glycerol 3-phosphate + NADP(+) = dihydroxyacetone phosphate + NADPH + H(+) [RHEA:11096]
